A KEGG organism pathway
Organism: Ursus americanus (American black bear) (Eukaryotes > Animals > Mammals > Carnivora)
Projected from a reference pathway through KEGG orthologs, so not all of it need apply to this organism.

## Genes
- AMPD3 (123786571): AMP deaminase 3 isoform X1 [K01490; EC 3.5.4.6]
- AMPD1 (123795039): AMP deaminase 1 [K01490; EC 3.5.4.6]
- AMPD2 (123795101): AMP deaminase 2 isoform X1 [K01490; EC 3.5.4.6]
- ATP1A2 (123783365): sodium/potassium-transporting ATPase subunit alpha-2 [K01539; EC 7.2.2.13]
- 123783612: sodium/potassium-transporting ATPase subunit alpha-4 [K01539; EC 7.2.2.13]
- ATP1A1 (123795027): sodium/potassium-transporting ATPase subunit alpha-1 [K01539; EC 7.2.2.13]
- ATP1A3 (123798066): sodium/potassium-transporting ATPase subunit alpha-3 [K01539; EC 7.2.2.13]
- ATP1B3 (123788438): sodium/potassium-transporting ATPase subunit beta-3 [K01540]
- ATP1B2 (123792133): sodium/potassium-transporting ATPase subunit beta-2 isoform X1 [K01540]
- ATP1B1 (123792376): sodium/potassium-transporting ATPase subunit beta-1 [K01540]
- ATP1B4 (123803404): LOW QUALITY PROTEIN: protein ATP1B4 [K01540]
- ENO2 (123781657): gamma-enolase [K01689; EC 4.2.1.11]
- ENO1 (123796179): alpha-enolase isoform X1 [K01689; EC 4.2.1.11]
- ENO3 (123797153): beta-enolase [K01689; EC 4.2.1.11]
- FMN2 (123791156): formin 2 [K02184]
- DAAM2 (123784807): disheveled-associated activator of morphogenesis 2 isoform X1 [K04512]
- DAAM1 (123800713): disheveled-associated activator of morphogenesis 1 [K04512]
- THBS2 (123775437): thrombospondin-2 [K04659]
- COMP (123779882): cartilage oligomeric matrix protein isoform X1 [K04659]
- THBS3 (123783393): thrombospondin-3 isoform X1 [K04659]
- THBS4 (123791530): thrombospondin-4 [K04659]
- DCN (123780775): decorin [K04660]
- LAMA1 (123782078): laminin subunit alpha-1 isoform X1 [K05637]
- LAMA2 (123797600): laminin subunit alpha-2 isoform X1 [K05637]
- ACTG1 (123777926): actin, cytoplasmic 2 [K05692]
- ACTB (123802532): actin, cytoplasmic 1 [K05692]
- VCL (123782824): vinculin isoform X1 [K05700]
- FN1 (123798278): fibronectin isoform X1 [K05717]
- ITGB1 (123784876): integrin beta-1 isoform X1 [K05719]
- MYL1 (123798266): myosin light chain 1 [K05738]
- DIAPH1 (123790225): protein diaphanous homolog 1 isoform X1 [K05740]
- DIAPH2 (123787638): LOW QUALITY PROTEIN: protein diaphanous homolog 2-like [K05741]
- DIAPH3 (123801086): protein diaphanous homolog 3 isoform X1 [K05745]
- TNNC1 (123798831): troponin C, slow skeletal and cardiac muscles [K05865]
- SPTAN1 (123775740): spectrin alpha chain, non-erythrocytic 1 isoform X1 [K06114]
- SPTBN4 (123784005): spectrin beta, non-erythrocytic 1/4/5 [K06115]
- SPTBN1 (123785929): spectrin beta, non-erythrocytic 1/4/5 [K06115]
- SPTBN5 (123803833): spectrin beta, non-erythrocytic 1/4/5 [K06115]
- COL1A1 (123776788): collagen alpha-1(I) chain isoform X1 [K06236]
- COL1A2 (123789274): collagen alpha-2(I) chain [K06236]
- COL4A2 (123776743): collagen alpha-2(IV) chain [K06237]
- COL4A1 (123776744): collagen alpha-1(IV) chain [K06237]
- COL4A4 (123778093): collagen alpha-4(IV) chain isoform X1 [K06237]
- COL4A3 (123778094): collagen alpha-3(IV) chain isoform X1 [K06237]
- COL4A5 (123780205): collagen alpha-5(IV) chain [K06237]
- COL4A6 (123784800): LOW QUALITY PROTEIN: collagen alpha-6(IV) chain [K06237]
- COL6A2 (123779137): collagen alpha-2(VI) chain isoform X1 [K06238]
- COL6A1 (123779139): LOW QUALITY PROTEIN: collagen alpha-1(VI) chain [K06238]
- LOC123788369 (123788369): collagen alpha-4(VI) chain-like isoform X1 [K06238]
- COL6A5 (123788370): collagen alpha-5(VI) chain isoform X1 [K06238]
- COL6A6 (123788457): collagen alpha-6(VI) chain [K06238]
- COL6A3 (123790031): collagen alpha-3(VI) chain isoform X1 [K06238]
- AGRN (123792749): agrin [K06254]
- HSPG2 (123782114): LOW QUALITY PROTEIN: basement membrane-specific heparan sulfate proteoglycan core protein [K06255]
- SDC1 (123802614): syndecan-1 [K06257]
- DAG1 (123779835): dystroglycan 1 [K06265]
- TLN1 (123781159): talin-1 [K06271]
- TLN2 (123795529): talin-2 isoform X1 [K06271]
- ZYX (123788831): zyxin isoform X1 [K06273]
- ITGA2B (123803148): integrin alpha-IIb [K06476]
- ITGA1 (123803661): integrin alpha-1 [K06480]
- ITGA2 (123803701): integrin alpha-2 [K06481]
- ITGA3 (123776779): integrin alpha-3 isoform X1 [K06482]
- ITGA4 (123798102): integrin alpha-4 isoform X1 [K06483]
- ITGA5 (123794668): integrin alpha-5 [K06484]
- ITGA6 (123780702): integrin alpha-6 isoform X1 [K06485]
- ITGAV (123798116): integrin alpha-V isoform X1 [K06487]
- ITGB3 (123803040): integrin beta-3 [K06493]
- ITGB4 (123803018): LOW QUALITY PROTEIN: integrin beta-4 [K06525]
- ITGA7 (123787285): integrin alpha-7 isoform X1 [K06583]
- ITGA8 (123785864): integrin alpha-8 [K06584]
- ITGA9 (123792843): integrin alpha-9 [K06585]
- ITGA10 (123778699): integrin alpha-10 isoform X1 [K06586]
- ITGA11 (123800835): integrin alpha-11 [K06587]
- ITGB5 (123802198): integrin beta-5 isoform X1 [K06588]
- ITGB6 (123781472): integrin beta-6 isoform X1 [K06589]
- ITGB7 (123794706): integrin beta-7 [K06590]
- ITGB8 (123789193): integrin beta-8 isoform X1 [K06591]
- VCAN (123791505): versican core protein [K06793]
- FBN1 (123801871): fibrillin-1 [K06825]
- NID1 (123783132): nidogen (entactin) [K06826]
- NID2 (123800572): nidogen (entactin) [K06826]
- DSG2 (123782030): desmoglein 2 [K07597]
- DSC2 (123782073): desmocollin-2 [K07601]
- VIM (123785729): vimentin [K07606]
- DES (123779452): desmin [K07610]
- LMNB1 (123790397): lamin-B1 [K07611]
- LMNB2 (123793987): lamin-B2 [K07611]
- BGN (123795573): biglycan [K08118]
- COL9A2 (123776118): collagen alpha-2(IX) chain isoform X1 [K08131]
- COL9A3 (123790824): collagen alpha-3(IX) chain [K08131]
- COL9A1 (123797422): collagen alpha-1(IX) chain [K08131]
- CAPN3 (123775845): calpain-3 isoform X1 [K08573; EC 3.4.22.54]
- ANK2 (123793343): ankyrin-2 [K09255]
- ANK3 (123783135): ankyrin-3 [K09259]
- TPM3 (123783251): tropomyosin alpha-3 chain isoform X1 [K09290]
- CSRP2 (123780635): cysteine and glycine-rich protein [K09377]
- CSRP1 (123785754): cysteine and glycine-rich protein [K09377]
- CSRP3 (123799490): cysteine and glycine-rich protein [K09377]
- JUP (123781852): junction plakoglobin [K10056]
- MYL2 (123779111): myosin regulatory light chain 2, ventricular/cardiac muscle isoform isoform X1 [K10351]
- MYH14 (123777967): LOW QUALITY PROTEIN: myosin-14 [K10352]
- MYH11 (123778591): myosin-11 isoform X1 [K10352]
- MYH9 (123780894): myosin-9 [K10352]
- MYH10 (123792097): myosin-10 isoform X1 [K10352]
- ACTA1 (123783027): actin, alpha skeletal muscle [K10354]
- CAPZA3 (123781708): F-actin-capping protein subunit alpha-3 [K10364]
- CAPZA2 (123789033): F-actin-capping protein subunit alpha-2 [K10364]
- CAPZA1 (123795063): F-actin-capping protein subunit alpha-1 [K10364]
- CAPZB (123782339): F-actin-capping protein subunit beta isoform X1 [K10365]
- DMD (123787594): dystrophin [K10366]
- TMOD1 (123781140): tropomodulin [K10370]
- TMOD4 (123787718): tropomodulin [K10370]
- TMOD3 (123801796): tropomodulin [K10370]
- TMOD2 (123801848): tropomodulin [K10370]
- TNNI1 (123785757): troponin I, slow skeletal muscle [K10371]
- TNNT1 (123786949): troponin T, slow skeletal muscle [K10372]
- TPM1 (123786698): tropomyosin alpha-1 chain isoform X1 [K10373]
- TPM2 (123781165): tropomyosin 2 [K10374]
- TPM4 (123779893): tropomyosin 4 [K10375]
- DSP (123801502): desmoplakin isoform X1 [K10381]
- PLEC (123779328): plectin [K10388]
- TRIM54 (123799909): tripartite motif-containing protein 54 [K10653]
- TRIM55 (123786692): tripartite motif-containing protein 55 [K10654]
- TRIM63 (123782318): E3 ubiquitin-protein ligase TRIM63 isoform X1 [K10655; EC 2.3.2.27]
- TNNC2 (123797078): troponin C, skeletal muscle [K12042]
- TNNI2 (123775531): troponin I, fast skeletal muscle [K12043]
- TNNI3 (148108334): troponin I, cardiac muscle [K12044]
- TNNT2 (123785760): troponin T, cardiac muscle [K12045]
- TNNT3 (123775492): troponin T, fast skeletal muscle [K12046]
- ACTC1 (123776450): actin, alpha cardiac muscle 1 [K12314]
- ACTG2 (123786064): actin, gamma-enteric smooth muscle [K12315]
- MYBPC1 (123780656): myosin-binding protein C, slow-type [K12557]
- MYBPC2 (123777992): myosin-binding protein C, fast-type [K12558]
- SGCD (123788532): delta-sarcoglycan [K12563]
- SGCG (123791975): gamma-sarcoglycan [K12564]
- SGCA (123776804): alpha-sarcoglycan [K12565]
- SGCB (123803993): beta-sarcoglycan [K12566]
- MYBPC3 (123785131): myosin-binding protein C, cardiac-type [K12568]
- EMD (123787807): emerin [K12569]
- LMNA (123783406): lamin [K12641]
- PKP2 (123801678): plakophilin 2 [K12642]
- MYL3 (123780003): myosin light chain 3 [K12749]
- MYL4 (123802916): myosin light chain 4 [K12750]
- MYL5 (123777844): myosin light chain 5 [K12753]
- MYL7 (123789626): myosin regulatory light chain 2, atrial isoform [K12754]
- MYL9 (123796948): myosin regulatory light polypeptide 9 [K12755]
- MYL11 (123784777): myosin regulatory light chain 2, skeletal muscle isoform [K12758]
- ELN (123784734): elastin [K14211]
- FHL1 (123797095): four and a half LIM domains protein 1 isoform X1 [K14365]
- FHL2 (123775982): four and a half LIM domains protein 2 [K14380]
- SDC3 (123782429): syndecan 3 [K16337]
- SDC4 (123797030): syndecan 4 [K16338]
- THBS1 (123804137): thrombospondin-1 [K16857]
- FBLN1 (123780530): fibulin-1 isoform X1 [K17307]
- FBLN2 (123802039): fibulin-2 isoform X1 [K17307]
- OBSCN (123796498): obscurin isoform X1 [K17531; EC 2.7.11.1]
- MYH7 (123795772): LOW QUALITY PROTEIN: myosin-7 [K17751]
- MYH6 (123795774): myosin-6 [K17751]
- NEB (123782080): LOW QUALITY PROTEIN: nebulin [K18267]
- SYNE1 (123797462): nesprin-1 isoform X1 [K19326]
- SYNE2 (123800743): nesprin-2 isoform X1 [K19346]
- SUN2 (123780494): SUN domain-containing protein 2 isoform X1 [K19347]
- SUN1 (123802592): SUN domain-containing protein 1 isoform X1 [K19347]
- LBR (123791860): delta(14)-sterol reductase LBR [K19532; EC 1.3.1.70]
- COL3A1 (123798128): collagen type III alpha [K19720]
- COL5A1 (123775681): collagen type V/XI/XXIV/XXVII, alpha [K19721]
- COL5A3 (123777605): collagen type V/XI/XXIV/XXVII, alpha [K19721]
- COL27A1 (123788038): collagen type V/XI/XXIV/XXVII, alpha [K19721]
- COL11A2 (123790936): collagen type V/XI/XXIV/XXVII, alpha [K19721]
- COL11A1 (123795144): collagen type V/XI/XXIV/XXVII, alpha [K19721]
- COL24A1 (123795254): collagen type V/XI/XXIV/XXVII, alpha [K19721]
- COL5A2 (123798129): collagen type V/XI/XXIV/XXVII, alpha [K19721]
- LDB3 (123782894): PDZ and LIM domain protein 5/6/7 [K19867]
- PDLIM5 (123788568): PDZ and LIM domain protein 5/6/7 [K19867]
- PDLIM7 (123790374): PDZ and LIM domain protein 5/6/7 [K19867]
- MYOT (123790318): myotilin isoform X1 [K19875]
- TCAP (123779533): telethonin [K19879]
- ACTN3 (123778472): alpha-actinin-3 [K21073]
- ACTN2 (123795522): alpha-actinin-2 [K21073]
- ANKRD1 (123800357): ankyrin repeat domain-containing protein 1 [K21433]
- ANKRD2 (123783952): LOW QUALITY PROTEIN: ankyrin repeat domain-containing protein 2 [K21434]
- ANKRD23 (123776000): ankyrin repeat domain-containing protein 23 isoform X1 [K21438]
- SYNE3 (123803921): nesprin-3 isoform X1 [K21761]
- MYPN (123782884): myopalladin [K22028]
- LMOD1 (123785749): leiomodin [K22030]
- LMOD2 (123789006): leiomodin [K22030]
- LMOD3 (123799133): leiomodin [K22030]
- SSPN (123801633): sarcospan [K22194]
- FBN3 (123777624): fibrillin 2/3 [K23342]
- FBN2 (123790391): fibrillin 2/3 [K23342]
- PDLIM2 (123777401): PDZ and LIM domain protein 1/2/3/4 [K23353]
- PDLIM1 (123783990): PDZ and LIM domain protein 1/2/3/4 [K23353]
- PDLIM3 (123784499): PDZ and LIM domain protein 1/2/3/4 [K23353]
- PDLIM4 (123790372): PDZ and LIM domain protein 1/2/3/4 [K23353]
- SPTBN2 (123778397): spectrin beta, non-erythrocytic 2 [K23932]
- FMNL2 (123782018): formic-like protein [K23957]
- FMNL3 (123794770): formic-like protein [K23957]
- FMNL1 (123803069): formic-like protein [K23957]
- INF2 (123778654): inverted formin-2 [K23958]
- SNTA1 (123798398): alpha-syntrophin [K24063]
- SNTB1 (123797745): beta-syntrophin [K24064]
- SNTB2 (123803533): beta-syntrophin [K24064]
- SYNPO2 (123793326): synaptopodin-2 [K24066]
- MYH15 (123784250): myosin heavy chain 1/2/3/4/8/13/7B/15 [K24220]
- LOC123792079 (123792079): myosin heavy chain 1/2/3/4/8/13/7B/15 [K24220]
- LOC123792081 (123792081): myosin heavy chain 1/2/3/4/8/13/7B/15 [K24220]
- LOC123792082 (123792082): myosin heavy chain 1/2/3/4/8/13/7B/15 [K24220]
- LOC123792084 (123792084): myosin heavy chain 1/2/3/4/8/13/7B/15 [K24220]
- LOC123792085 (123792085): myosin heavy chain 1/2/3/4/8/13/7B/15 [K24220]
- LOC123792086 (123792086): myosin heavy chain 1/2/3/4/8/13/7B/15 [K24220]
- MYH7B (123798052): myosin heavy chain 1/2/3/4/8/13/7B/15 [K24220]
- FHL3 (123782359): four and a half LIM domains protein 3 [K24414]
- NRAP (123795971): nebulin-related-anchoring protein [K24421]
- MYBPH (123785721): myosin-binding protein H [K24494]
- MYBPHL (123795115): myosin-binding protein H [K24494]
- MYOM1 (123782000): myomesin [K24495]
- MYOM3 (123782313): myomesin [K24495]
- MYOM2 (123801253): myomesin [K24495]
- NEBL (123785561): nebulette [K25865]
- DTNA (123776697): dystrobrevin alpha [K26998]
- SGCE (123789273): epsilon-sarcoglycan [K27061]
- SGCZ (123800907): zeta-sarcoglycan [K27062]
- XIRP2 (123781109): xin actin-binding repeat-containing protein [K27381]
- XIRP1 (123792821): xin actin-binding repeat-containing protein [K27381]
- CKM (123800696): creatine kinase M-type [K27382; EC 2.7.3.2]
- FLNC (123788968): filamin-C [K27393]
- TMEM43 (123802061): transmembrane protein 43 [K27488]

This pathway is Cytoskeleton in muscle cells - Ursus americanus (American black bear).
KEGG pathway uar04820
Class: Cellular Processes > Cell motility
